L-valine biosynthesis in Companilactobacillus farciminis

Class: Amino-acid biosynthesis. Proteins placed by automatic annotation (unreviewed entries).

Sub-pathway: L-valine from pyruvate
Step 4 of 4: branched-chain-amino-acid transaminase (EC 2.6.1.42). Genes: C5L30_002311 (A0A4R5NDY3)
  L-isoleucine + 2-oxoglutarate = (S)-3-methyl-2-oxopentanoate + L-glutamate [RHEA:24801]
  L-valine + 2-oxoglutarate = 3-methyl-2-oxobutanoate + L-glutamate [RHEA:24813]
  L-leucine + 2-oxoglutarate = 4-methyl-2-oxopentanoate + L-glutamate [RHEA:18321]
